Pathway: Aminoacyl-tRNA biosynthesis - Bacterium AB1
KEGG pathway baab00970
Organism: Bacterium AB1 (Prokaryotes > Bacteria > unclassified Bacteria)
Genes are placed on KEGG's reference pathway by orthology. The organism may not use every step.
Only part of this genome's gene assignments is listed here.
Class: Genetic Information Processing > Translation

[Reactions]
- L-Tyrosine => L-Tyrosyl-tRNA(Tyr). ATP + L-Tyrosine + tRNA(Tyr) <=> AMP + Diphosphate + L-Tyrosyl-tRNA(Tyr) (R02918, EC 6.1.1.1). Catalysed by tyrosyl-tRNA synthetase: tyrS (AB837_00111).
- L-Alanine => L-Alanyl-tRNA. ATP + L-Alanine + tRNA(Ala) <=> AMP + Diphosphate + L-Alanyl-tRNA (R03038, EC 6.1.1.7). Catalysed by alanyl-tRNA synthetase: alaS (AB837_00088).
- L-Arginine => L-Arginyl-tRNA(Arg). ATP + L-Arginine + tRNA(Arg) <=> AMP + Diphosphate + L-Arginyl-tRNA(Arg) (R03646, EC 6.1.1.19). Catalysed by arginyl-tRNA synthetase: argS (AB837_00243).
- L-Asparaginyl-tRNA(Asn) => L-Aspartyl-tRNA(Asn). L-Asparaginyl-tRNA(Asn) + L-Glutamate + Orthophosphate + ADP <=> L-Aspartyl-tRNA(Asn) + L-Glutamine + ATP + H2O (R04212, EC 6.3.5.6). Catalysed by aspartyl-tRNA(Asn)/glutamyl-tRNA(Gln) amidotransferase subunit A: gatA (AB837_00383); aspartyl-tRNA(Asn)/glutamyl-tRNA(Gln) amidotransferase subunit B: gatB (AB837_00382).
- L-Cysteine => L-Cysteinyl-tRNA(Cys). ATP + L-Cysteine + tRNA(Cys) <=> AMP + Diphosphate + L-Cysteinyl-tRNA(Cys) (R03650, EC 6.1.1.16). Catalysed by cysteinyl-tRNA synthetase: cysS (AB837_00014).
- Glutaminyl-tRNA => L-Glutamyl-tRNA(Gln). Glutaminyl-tRNA + L-Glutamate + Orthophosphate + ADP <=> L-Glutamyl-tRNA(Gln) + L-Glutamine + ATP + H2O (R03905, EC 6.3.5.7). Catalysed by aspartyl-tRNA(Asn)/glutamyl-tRNA(Gln) amidotransferase subunit A: gatA; aspartyl-tRNA(Asn)/glutamyl-tRNA(Gln) amidotransferase subunit B: gatB.
- Glycine => Glycyl-tRNA(Gly). ATP + Glycine + tRNA(Gly) <=> AMP + Diphosphate + Glycyl-tRNA(Gly) (R03654, EC 6.1.1.14). Catalysed by glycyl-tRNA synthetase alpha chain: glyQ (AB837_00331).
- L-Histidine => L-Histidyl-tRNA(His). ATP + L-Histidine + tRNA(His) <=> AMP + Diphosphate + L-Histidyl-tRNA(His) (R03655, EC 6.1.1.21). Catalysed by histidyl-tRNA synthetase: hisS (AB837_00235).
- L-Isoleucine => L-Isoleucyl-tRNA(Ile). ATP + L-Isoleucine + tRNA(Ile) <=> AMP + Diphosphate + L-Isoleucyl-tRNA(Ile) (R03656, EC 6.1.1.5). Catalysed by isoleucyl-tRNA synthetase: ileS (AB837_00009).
- L-Leucine => L-Leucyl-tRNA. ATP + L-Leucine + tRNA(Leu) <=> AMP + Diphosphate + L-Leucyl-tRNA (R03657, EC 6.1.1.4). Catalysed by leucyl-tRNA synthetase: leuS (AB837_00033).
- L-Lysine => L-Lysyl-tRNA. ATP + L-Lysine + tRNA(Lys) <=> AMP + Diphosphate + L-Lysyl-tRNA (R03658, EC 6.1.1.6). Catalysed by lysyl-tRNA synthetase, class II: lysS (AB837_00300).
- L-Methionine => L-Methionyl-tRNA. ATP + L-Methionine + tRNA(Met) <=> AMP + Diphosphate + L-Methionyl-tRNA (R03659, EC 6.1.1.10). Catalysed by methionyl-tRNA synthetase: metG (AB837_00304).
- L-Phenylalanine => L-Phenylalanyl-tRNA(Phe). ATP + L-Phenylalanine + tRNA(Phe) <=> AMP + Diphosphate + L-Phenylalanyl-tRNA(Phe) (R03660, EC 6.1.1.20). Catalysed by phenylalanyl-tRNA synthetase alpha chain: pheS (AB837_00128).
- L-Proline => L-Prolyl-tRNA(Pro). ATP + L-Proline + tRNA(Pro) <=> AMP + Diphosphate + L-Prolyl-tRNA(Pro) (R03661, EC 6.1.1.15). Catalysed by prolyl-tRNA synthetase: proS (AB837_00287).
- L-Serine => L-Seryl-tRNA(Ser). ATP + L-Serine + tRNA(Ser) <=> AMP + Diphosphate + L-Seryl-tRNA(Ser) (R03662, EC 6.1.1.11). Catalysed by seryl-tRNA synthetase: serS (AB837_00334).
- L-Threonine => L-Threonyl-tRNA(Thr). ATP + L-Threonine + tRNA(Thr) <=> AMP + Diphosphate + L-Threonyl-tRNA(Thr) (R03663, EC 6.1.1.3). Catalysed by threonyl-tRNA synthetase: thrS (AB837_00060).
- L-Tryptophan => L-Tryptophanyl-tRNA(Trp). ATP + L-Tryptophan + tRNA(Trp) <=> AMP + Diphosphate + L-Tryptophanyl-tRNA(Trp) (R03664, EC 6.1.1.2). Catalysed by tryptophanyl-tRNA synthetase: trpS (AB837_00118).
- L-Valine => L-Valyl-tRNA(Val). ATP + L-Valine + tRNA(Val) <=> AMP + Diphosphate + L-Valyl-tRNA(Val) (R03665, EC 6.1.1.9). Catalysed by valyl-tRNA synthetase: valS (AB837_00117).
- L-Aspartate => L-Aspartyl-tRNA(Asp). tRNA(Asp) + L-Aspartate + ATP <=> L-Aspartyl-tRNA(Asp) + Diphosphate + AMP (R05577, EC 6.1.1.12). Catalysed by aspartyl-tRNA synthetase: aspS (AB837_00052).
- L-Glutamate => L-Glutamyl-tRNA(Glu). tRNA(Glu) + L-Glutamate + ATP <=> L-Glutamyl-tRNA(Glu) + Diphosphate + AMP (R05578, EC 6.1.1.17). Catalysed by glutamyl-tRNA synthetase: gltX (AB837_00193).
- L-Serine => L-Seryl-tRNA(Sec). ATP + L-Serine + tRNA(Sec) <=> AMP + Diphosphate + L-Seryl-tRNA(Sec) (R08218, EC 6.1.1.11). Catalysed by seryl-tRNA synthetase: serS.

[Other genes on the map]
- AB837_00298: tRNA-Arg [K14219]
